One subsystem of AGORA2 Staphylococcus lentus ERR2221130, a genome-scale metabolic model of Staphylococcus lentus ERR2221130, version 2.01: 4 reactions and 4 genes.

1. Acetoacetyl Coenzyme A:Acetate Coa-Transferase, EC 6.2.1.16
   Acetoacetate + ATP + Coenzyme A -> Acetoacetyl-CoA + AMP + Diphosphate  (cytosol)
   Genes: ERR2221130.contigs.RAST.CDS.1570 and unknown gene

2. Acetate Coenzyme A Ligase (ADP-Forming), EC 6.2.1.13
   ATP + Coenzyme A + Propionate -> ADP + hydrogenphosphate + Propanoyl-CoA  (cytosol)
   Genes: unknown gene and ERR2221130.contigs.RAST.CDS.856

3. Phosphate acetyltransferase, EC 2.3.1.8
   hydrogenphosphate + Propanoyl-CoA -> Coenzyme A + Propanoyl phosphate  (cytosol)
   Genes: ERR2221130.contigs.RAST.CDS.651

4. Propionate kinase, EC 2.7.2.1
   ADP + Propanoyl phosphate <-> ATP + Propionate  (cytosol)
   Genes: ERR2221130.contigs.RAST.CDS.880

Subsystem: Propanoate metabolism